Gluconeogenesis in Rhodoferax fermentans

Class: Carbohydrate biosynthesis. Proteins placed by automatic annotation (unreviewed entries).

Member: phosphoenolpyruvate carboxykinase (GTP) (EC 4.1.1.32). Genes: pckG (RF819_06950, A0A1T1AQY4), pckG (RF819_08665, A0A1T1ARQ4)
  oxaloacetate + GTP = phosphoenolpyruvate + GDP + CO2 [RHEA:10388]
Member: pyruvate, water dikinase (EC 2.7.9.2). Genes: RF819_17230 (A0A1T1AVU3)
  pyruvate + ATP + H2O = phosphoenolpyruvate + AMP + phosphate + 2 H(+) [RHEA:11364]
Member: glucose-6-phosphate isomerase (EC 5.3.1.9). Genes: pgi (RF819_06700, A0A1T1AQS5)
  alpha-D-glucose 6-phosphate = beta-D-fructose 6-phosphate [RHEA:11816]
Member: triose-phosphate isomerase (EC 5.3.1.1). Genes: tpiA (RF819_04675, A0A1T1APU1)
  D-glyceraldehyde 3-phosphate = dihydroxyacetone phosphate [RHEA:18585]
